A KEGG organism pathway
Organism: Actinoalloteichus fjordicus (Prokaryotes > Bacteria > Actinomycetota > Actinoalloteichus)
Projected from a reference pathway through KEGG orthologs, so not all of it need apply to this organism.

## Reactions
- Anthraniloyl-CoA => 2-Methylquinolin-4-ol. Anthraniloyl-CoA + 2 Malonyl-CoA <=> 2-Methylquinolin-4-ol + 3 CO2 + 3 CoA (R12049, EC 2.3.1.-). Catalysed by acyl carrier protein: UA74_05715, UA74_25425.
- O-Phospho-L-serine => N-[(2S)-2-Amino-2-carboxyethyl]-L-glutamate. O-Phospho-L-serine + L-Glutamate <=> N-[(2S)-2-Amino-2-carboxyethyl]-L-glutamate + Orthophosphate (R11705, EC 2.5.1.140). Catalysed by N-(2-amino-2-carboxyethyl)-L-glutamate synthase: UA74_17145.

Name of this pathway: Biosynthesis of various antibiotics - Actinoalloteichus fjordicus
KEGG pathway acad00998
Class: Metabolism > Biosynthesis of other secondary metabolites
